MapMan bin: Multi-process regulation > RAM (Regulation of Ace2 and Morphogenesis) signalling > scaffold component (FRY)
Species: Gossypium hirsutum
Database: MapMan bin assignment (PLAZA 5.0)
Identifier: 27.12.5
Parent bin: Multi-process regulation > RAM (Regulation of Ace2 and Morphogenesis) signalling

Genes assigned to this bin (4):
- Gohir.A01G142600
- Gohir.A03G138900
- Gohir.D01G134500
- Gohir.D02G161820
